Organism: Litoreibacter roseus. Proteins placed by automatic annotation (unreviewed entries).

Other members. Genes: efp (KIN_05020, A0A6N6JDN4)

Pathway: polypeptide chain elongation (protein biosynthesis) in Litoreibacter roseus.
